L-glutamate biosynthesis via GLT pathway in Clavispora lusitaniae ATCC 42720

Class: Amino-acid biosynthesis. Proteins placed by automatic annotation (unreviewed entries).

Sub-pathway: L-glutamate from 2-oxoglutarate and L-glutamine (NADP(+) route)
Step 1 of 1: glutamate synthase (NADPH) (EC 1.4.1.13); glutamate synthase (NADH) (EC 1.4.1.14). Genes: CLUG_03565 (C4Y5Y1)
  2 L-glutamate + NADP(+) = L-glutamine + 2-oxoglutarate + NADPH + H(+) [RHEA:15501]
  2 L-glutamate + NAD(+) = L-glutamine + 2-oxoglutarate + NADH + H(+) [RHEA:13753]
